D-alanine biosynthesis in Lusitaniella coriacea LEGE 07157

Class: Amino-acid biosynthesis. Proteins placed by automatic annotation (unreviewed entries).

Sub-pathway: D-alanine from L-alanine
Step 1 of 1: alanine racemase (EC 5.1.1.1). Genes: IQ249_22760 (A0A8J7E0E0)
  L-alanine = D-alanine [RHEA:20249]
